Organism: Christiangramia salexigens. Proteins placed by automatic annotation (unreviewed entries).

Sub-pathway: (R)-pantoate from 3-methyl-2-oxobutanoate
Step 1 of 2: 3-methyl-2-oxobutanoate hydroxymethyltransferase (EC 2.1.2.11). Genes: panB (LPB144_01815, A0A1L3J888)
  (6R)-5,10-methylene-5,6,7,8-tetrahydrofolate + 3-methyl-2-oxobutanoate + H2O = 2-dehydropantoate + (6S)-5,6,7,8-tetrahydrofolate [RHEA:11824]
Step 2 of 2: 2-dehydropantoate 2-reductase (EC 1.1.1.169). Genes: LPB144_11540 (A0A1L3J780)
  (R)-pantoate + NADP(+) = 2-dehydropantoate + NADPH + H(+) [RHEA:16233]

Sub-pathway: beta-alanine from L-aspartate
Step 1 of 1: aspartate 1-decarboxylase (EC 4.1.1.11). Genes: panD (LPB144_09385, A0A1L3J8J5)
  L-aspartate + H(+) = beta-alanine + CO2 [RHEA:19497]

Sub-pathway: (R)-pantothenate from (R)-pantoate and beta-alanine
Step 1 of 1: pantoate--beta-alanine ligase (AMP-forming) (EC 6.3.2.1). Genes: panC (LPB144_09380, A0A1L3J678)
  (R)-pantoate + beta-alanine + ATP = (R)-pantothenate + AMP + diphosphate + H(+) [RHEA:10912]

Pathway: (R)-pantothenate biosynthesis (cofactor biosynthesis) in Christiangramia salexigens.
